A KEGG organism pathway
Organism: Profundibacter amoris (Prokaryotes > Bacteria > Alphaproteobacteria > Profundibacter)
Genes are placed on KEGG's reference pathway by orthology. The organism may not use every step.
Only part of this genome's gene assignments is listed here.

Reaction sequence 1 (genes listed for only part of it):
1. GTP => 2,5-Diamino-6-(5-phospho-D-ribosylamino)pyrimidin-4(3H)-one. GTP + 4 H2O <=> Formate + 2,5-Diamino-6-(5-phospho-D-ribosylamino)pyrimidin-4(3H)-one + 2 Orthophosphate (R00425, EC 3.5.4.25). Catalysed by GTP cyclohydrolase II: ribA (BAR1_14775); 3,4-dihydroxy 2-butanone 4-phosphate synthase / GTP cyclohydrolase II: ribB (BAR1_04965).
2. 2,5-Diamino-6-(5-phospho-D-ribosylamino)pyrimidin-4(3H)-one => 5-Amino-6-(5'-phosphoribosylamino)uracil. 2,5-Diamino-6-(5-phospho-D-ribosylamino)pyrimidin-4(3H)-one + H2O <=> 5-Amino-6-(5'-phosphoribosylamino)uracil + Ammonia (R03459, EC 3.5.4.26). Catalysed by diaminohydroxyphosphoribosylaminopyrimidine deaminase / 5-amino-6-(5-phosphoribosylamino)uracil reductase: ribD (BAR1_10565).
3. 5-Amino-6-(5'-phosphoribosylamino)uracil => 5-Amino-6-(5'-phospho-D-ribitylamino)uracil. 5-Amino-6-(5'-phospho-D-ribitylamino)uracil + NADP+ <=> 5-Amino-6-(5'-phosphoribosylamino)uracil + NADPH + H+ (R03458, EC 1.1.1.193). Catalysed by diaminohydroxyphosphoribosylaminopyrimidine deaminase / 5-amino-6-(5-phosphoribosylamino)uracil reductase: ribD.
4. 5-Amino-6-(5'-phospho-D-ribitylamino)uracil => 5-Amino-6-(1-D-ribitylamino)uracil. Reaction R07280.
5. New starting compound: D-Ribulose 5-phosphate => L-3,4-Dihydroxybutan-2-one 4-phosphate. D-Ribulose 5-phosphate <=> L-3,4-Dihydroxybutan-2-one 4-phosphate + Formate (R07281, EC 4.1.99.12). Catalysed by 3,4-dihydroxy 2-butanone 4-phosphate synthase / GTP cyclohydrolase II: ribB.
6. 5-Amino-6-(1-D-ribitylamino)uracil + L-3,4-Dihydroxybutan-2-one 4-phosphate => 6,7-Dimethyl-8-(D-ribityl)lumazine. 5-Amino-6-(1-D-ribitylamino)uracil + L-3,4-Dihydroxybutan-2-one 4-phosphate <=> 6,7-Dimethyl-8-(D-ribityl)lumazine + 2 H2O + Orthophosphate (R04457, EC 2.5.1.78). Catalysed by 6,7-dimethyl-8-ribityllumazine synthase: BAR1_04970.
7. 6,7-Dimethyl-8-(D-ribityl)lumazine => Riboflavin. 2 6,7-Dimethyl-8-(D-ribityl)lumazine <=> Riboflavin + 5-Amino-6-(1-D-ribitylamino)uracil (R00066, EC 2.5.1.9). Catalysed by riboflavin synthase: BAR1_04955.
8. Riboflavin => FMN. ATP + Riboflavin <=> ADP + FMN (R00549, EC 2.7.1.26). Catalysed by riboflavin kinase / FMN adenylyltransferase: BAR1_13220.
9. FMN => FAD. ATP + FMN <=> Diphosphate + FAD (R00161, EC 2.7.7.2). Catalysed by riboflavin kinase / FMN adenylyltransferase: BAR1_13220.

Further reactions:
  Reduced FMN => Dimethylbenzimidazole. Reduced FMN + Oxygen <=> Dimethylbenzimidazole + D-Erythrose 4-phosphate + H2O (R09083, EC 1.13.11.79). Catalysed by 5,6-dimethylbenzimidazole synthase: bluB (BAR1_16135).
  Dimethylallyl diphosphate => Dimethylallyl phosphate. Dimethylallyl diphosphate + H2O <=> Dimethylallyl phosphate + Orthophosphate (R12896, EC 3.6.1.-). Catalysed by ADP-ribose diphosphatase: BAR1_06870.

The pathway described above: Riboflavin metabolism - Profundibacter amoris
KEGG pathway pamo00740
Class: Metabolism > Metabolism of cofactors and vitamins
